Pathway: Lysine degradation - Polaribacter vadi
KEGG pathway pob00310
Organism: Polaribacter vadi (Prokaryotes > Bacteria > Bacteroidota > Polaribacter)
The steps and any description are KEGG's general ones. This genome's genes are matched to them by orthology.
Class: Metabolism > Amino acid metabolism

## Reactions
  5-Oxopentanoate <=> Glutarate. 5-Oxopentanoate + NAD+ + H2O <=> Glutarate + NADH + H+ (R02401, EC 1.2.1.20). Catalysed by succinate-semialdehyde dehydrogenase / glutarate-semialdehyde dehydrogenase: LPB03_06070, LPB03_15920.
  Glutaryl-CoA => Crotonoyl-CoA. Glutaryl-CoA + Electron-transferring flavoprotein <=> Crotonoyl-CoA + Reduced electron-transferring flavoprotein + CO2 (R02488, EC 1.3.8.6). Catalysed by glutaryl-CoA dehydrogenase: LPB03_02360, LPB03_08495.
  Acetoacetyl-CoA => Acetyl-CoA. 2 Acetyl-CoA <=> CoA + Acetoacetyl-CoA (R00238, EC 2.3.1.9). Catalysed by acetyl-CoA C-acetyltransferase: LPB03_04645.
  L-2-Aminoadipate 6-semialdehyde <=> L-2-Aminoadipate (R13037). Catalysed by L-aminoadipate-semialdehyde dehydrogenase: LPB03_09885.
  [Dihydrolipoyllysine-residue succinyltransferase] S-glutaryldihydrolipoyllysine => Glutaryl-CoA. Glutaryl-CoA + Enzyme N6-(dihydrolipoyl)lysine <=> CoA + [Dihydrolipoyllysine-residue succinyltransferase] S-glutaryldihydrolipoyllysine (R02571, EC 2.3.1.61). Catalysed by 2-oxoglutarate dehydrogenase E2 component (dihydrolipoamide succinyltransferase): LPB03_04670, LPB03_12405.
  Enzyme N6-(dihydrolipoyl)lysine => Enzyme N6-(lipoyl)lysine. Enzyme N6-(dihydrolipoyl)lysine + NAD+ <=> Enzyme N6-(lipoyl)lysine + NADH + H+ (R07618, EC 1.8.1.4). Catalysed by dihydrolipoyl dehydrogenase: LPB03_09035, LPB03_16275.
